Predicted complex LAT-TMEM130-ZDHHC20-ZDHHC3
Organism: Homo sapiens
Complex Portal accession: CPX-24552

Components:
1. LAT (Linker for activation of T-cells family member 1, UniProt O43561)
2. ZDHHC20 (Palmitoyltransferase ZDHHC20, UniProt Q5W0Z9)
3. TMEM130 (Transmembrane protein 130, UniProt Q8N3G9)
4. ZDHHC3 (Palmitoyltransferase ZDHHC3, UniProt Q9NYG2)

hu.MAP: huMAP3_12850.1
Evidence: machine learning method evidence used in automatic assertion (ECO:0008004)